NAD metabolism in Salmonella bongori serovar 66 z41 str SA19983605
Subsystem of AGORA2 Salmonella bongori serovar 66 z41 str SA19983605, a genome-scale metabolic model of Salmonella bongori serovar 66 z41 str SA19983605, version 2.01. It holds 18 reactions and 18 genes.

reaction | equation | compartment | EC | gene rule | PMID
L-aspartate oxidase | L-aspartate + Water + O2 → Hydrogen peroxide + Ammonium + Oxaloacetate | cytosol | 1.4.3.16 | LFZ56_RS05770 | -
L-aspartate oxidase | L-aspartate + Fumarate → proton + Iminoaspartate + Succinate | cytosol | 1.4.3.16 | - | -
quinolinate synthase | Dihydroxyacetone phosphate + Iminoaspartate → 2 Water + hydrogenphosphate + quinolinate(2-) | cytosol | 4.1.99.- | LFZ56_RS14915 | -
Nicotinate-Nucleotide Diphosphorylase (Carboxylating) | 2 proton + 5-Phospho-alpha-D-ribose 1-diphosphate + quinolinate(2-) → Carbon dioxide + Nicotinate D-ribonucleotide + Diphosphate | cytosol | 2.4.2.19 | LFZ56_RS17720 | -
Nicotinate-Nucleotide Adenylyltransferase | ATP + proton + Nicotinate D-ribonucleotide → Deamino-NAD+ + Diphosphate | cytosol | 2.7.7.1, 2.7.7.18 | LFZ56_RS15470 | -
NAD synthase (nh3) | ATP + Deamino-NAD+ + Ammonium → AMP + proton + Nicotinamide adenine dinucleotide + Diphosphate | cytosol | 6.3.1.5, 6.3.5.1 | LFZ56_RS12130 | -
Nicotinate-nucleotide dimethylbenzimidazole phosphoribosyltransferase | 5,6-Dimethylbenzimidazole + Nicotinate D-ribonucleotide → N1-(5-Phospho-alpha-D-ribosyl)-5,6-dimethylbenzimidazole + proton + Nicotinate | cytosol | 2.4.2.21 | LFZ56_RS08315 | -
NAPRTase | proton + Nicotinate + 5-Phospho-alpha-D-ribose 1-diphosphate → Nicotinate D-ribonucleotide + Diphosphate | cytosol | 2.4.2.11 | LFZ56_RS13805 | -
Nicotinate D-Ribonucleotide Phosphohydrolase | Water + Nicotinate D-ribonucleotide → Nicotinate D-ribonucleoside + hydrogenphosphate | cytosol | 3.1.3.-, 3.1.3.5 | LFZ56_RS20740 or LFZ56_RS16065 or LFZ56_RS18250 | -
nucleotide phosphatase | proton + Nicotinate + alpha-D-Ribose 1-phosphate ⇌ Nicotinate D-ribonucleoside + hydrogenphosphate | cytosol | 2.4.2.1 | LFZ56_RS18565 | -
L-aspartate oxidase | L-aspartate + O2 → Hydrogen peroxide + proton + Iminoaspartate | cytosol | 1.4.3.16 | LFZ56_RS05770 | -
NAD Kinase | ATP + Nicotinamide adenine dinucleotide → ADP + proton + Nicotinamide adenine dinucleotide phosphate | cytosol | 2.7.1.23 | LFZ56_RS05525 | -
NAD kinase (dTTP) | dTTP + Nicotinamide adenine dinucleotide → dTDP + proton + Nicotinamide adenine dinucleotide phosphate | cytosol | 2.7.1.23 | LFZ56_RS05525 | -
nicotinamide-nucleotide adenylyltransferase | ATP + proton + NMN → Nicotinamide adenine dinucleotide + Diphosphate | cytosol | 2.7.7.1, 2.7.7.18 | LFZ56_RS18530 | -
NMN phosphatase | ADP + proton + NMN → ATP + N-Ribosylnicotinamide | cytosol | 3.1.3.2 | LFZ56_RS18530 | -
Purine-Nucleoside Phosphorylase | hydrogenphosphate + N-Ribosylnicotinamide ⇌ proton + Nicotinamide + alpha-D-Ribose 1-phosphate | cytosol | 2.4.2.-, 2.4.2.1 | LFZ56_RS18565 or LFZ56_RS21635 | -
nicotinamidase | Water + Nicotinamide → Nicotinate + Ammonium | cytosol | 3.5.1.19 | LFZ56_RS12225 | -
NAD(P) transhydrogenase (B-specific) | Nicotinamide adenine dinucleotide + Nicotinamide adenine dinucleotide phosphate - reduced ⇌ Nicotinamide adenine dinucleotide - reduced + Nicotinamide adenine dinucleotide phosphate | cytosol | 1.6.1.1 | LFZ56_RS20665 or LFZ56_RS11405 or LFZ56_RS11400 | -

Genes: LFZ56_RS05770, LFZ56_RS05525, LFZ56_RS12130, LFZ56_RS13805, LFZ56_RS18530, LFZ56_RS12225, LFZ56_RS15470, LFZ56_RS08315, LFZ56_RS17720, LFZ56_RS18565, LFZ56_RS20740, LFZ56_RS16065, LFZ56_RS18250, LFZ56_RS21635, LFZ56_RS14915, LFZ56_RS20665, LFZ56_RS11405, LFZ56_RS11400